S-adenosyl-L-methionine biosynthesis in Streptomyces benahoarensis

Class: Amino-acid biosynthesis. Proteins placed by automatic annotation (unreviewed entries).

Sub-pathway: S-adenosyl-L-methionine from L-methionine
Step 1 of 1: methionine adenosyltransferase (EC 2.5.1.6). Genes: metK (FNZ23_04475, A0A553ZPX5)
  L-methionine + ATP + H2O = S-adenosyl-L-methionine + phosphate + diphosphate [RHEA:21080]
